Regulation of Expression and Function of Type II Classical Cadherins

Organism: Xenopus tropicalis
Source: Reactome R-XTR-9764260; GO: regulation of cell-cell adhesion mediated by cadherin (GO:2000047)

Inferred computationally, by protein orthology, from the curated human pathway; names of forms and residue numbers follow that pathway's proteins.

Part of: Regulation of Homotypic Cell-Cell Adhesion
Child pathways:
- Regulation of CDH11 Expression and Function

Evidence (PubMed): 28268172, 22555008, 29742438

Participating genes (sub-pathways included) (12): adam13, adam19, amot, angptl4, cdh11, ctnnb1, ctnnd1, hoxc8, ilf3, jup, sp1, zeb2